MapMan bin: RNA processing > organelle machinery > RNA modification > C-to-U RNA editing > PPR-type RNA editing factor activities > RNA editing factor (MEF1)
Species: Eragrostis curvula
Database: MapMan bin assignment (PLAZA 5.0)
Identifier: 16.11.3.3.4.3
Parent bin: RNA processing > organelle machinery > RNA modification > C-to-U RNA editing > PPR-type RNA editing factor activities

Genes assigned to this bin (1):
- EJB05_17657
